Path2Models BMID000000140783: Butanoate metabolism
Organism: Cupriavidus taiwanensis LMG 19424
34 reactions and 98 genes.
The model assigns no subsystems; reactions are grouped by the KEGG pathway of their KEGG reaction, so a group may be only a fragment of its pathway. Arrows are two-way because the pipeline did not curate directions.

1. (R)-3-((R)-3-Hydroxybutanoyloxy)-butanoate hydroxybutanoylhydrolase, EC 3.1.1.22
   H2O + (R)-3-[(R)-3-hydroxybutanoyloxy]butanoate <-> H(+) + 2 (R)-3-hydroxybutanoate  (intracellular)
   Genes: RALTA_RS08655 [RALTA_A1796] or MetaCyc_GJNE_1243_MONOMER
   KEGG R00048

2. (R)-3-Hydroxybutanoate:NAD+ oxidoreductase, EC 1.1.1.30
   (R)-3-hydroxybutanoate + NAD(+) <-> H(+) + NADH(2-) + acetoacetate  (intracellular)
   Genes: RALTA_RS06015 [RALTA_A1256] or MetaCyc_GJNE_1242_MONOMER
   KEGG R01361

3. (S)-3-hydroxy-3-methylglutaryl-CoA acetoacetate-lyase (acetyl-CoA-forming), EC 4.1.3.4
   acetoacetate + acetyl-CoA(4-) <-> (3S)-3-hydroxy-3-methylglutaryl-CoA(5-)  (intracellular)
   Genes: RALTA_RS00640 [RALTA_A0129] or RALTA_RS09310 [RALTA_A1930] or RALTA_RS26205 [RALTA_B2209] or MetaCyc_GJNE_5386_MONOMER or MetaCyc_GJNE_129_MONOMER or MetaCyc_GJNE_1912_MONOMER
   KEGG R01360

4. succinyl-CoA:acetoacetate CoA-transferase, EC 2.8.3.5
   acetoacetate + succinyl-CoA(5-) <-> acetoacetyl-CoA(4-) + succinate(2-)  (intracellular)
   Genes: RALTA_RS05995 [RALTA_A1252] or RALTA_RS06000 [RALTA_A1253]
   KEGG R00410

5. (S)-3-Hydroxybutanoyl-CoA:NAD+ oxidoreductase, EC 1.1.1.157, 1.1.1.211, 1.1.1.35
   H(+) + NADH(2-) + acetoacetyl-CoA(4-) <-> (S)-3-hydroxybutanoyl-CoA(4-) + NAD(+)  (intracellular)
   Genes: RALTA_RS01975 [RALTA_A0404] or RALTA_RS07025 [RALTA_A1467] or RALTA_RS01095 [RALTA_A0220] or RALTA_RS05180 [RALTA_A1087] or RALTA_RS22665 [RALTA_B1463]
   KEGG R01975

6. (S)-3-Hydroxybutanoyl-CoA hydro-lyase, EC 4.2.1.-, 4.2.1.116, 4.2.1.17, 4.2.1.55
   H2O + crotonoyl-CoA(4-) <-> (S)-3-hydroxybutanoyl-CoA(4-)  (intracellular)
   Genes: RALTA_RS00420 [RALTA_A0085] or RALTA_RS07595 [RALTA_A1582] or RALTA_RS08840 [RALTA_A1835] or RALTA_RS13445 [RALTA_A2759] or RALTA_RS18150 [RALTA_B0499] or RALTA_RS18160 [RALTA_B0501] or MetaCyc_GJNE_4307_MONOMER or MetaCyc_GJNE_1557_MONOMER or MetaCyc_GJNE_1561_MONOMER
   KEGG R03026

7. (S)-3-Hydroxybutanoyl-CoA:NADP+ oxidoreductase, EC 1.1.1.157, 1.1.1.35
   H(+) + acetoacetyl-CoA(4-) + NADPH <-> (S)-3-hydroxybutanoyl-CoA(4-) + NADP(+)  (intracellular)
   Genes: RALTA_RS01095 [RALTA_A0220] or RALTA_RS05180 [RALTA_A1087] or RALTA_RS22665 [RALTA_B1463] or RALTA_RS01975 [RALTA_A0404] or RALTA_RS07025 [RALTA_A1467]
   KEGG R01976

8. Succinate-semialdehyde:NADP+ oxidoreductase, EC 1.2.1.16, 1.2.1.79
   2 H(+) + succinate(2-) + NADPH <-> 4-oxobutanoate + H2O + NADP(+)  (intracellular)
   Genes: gabD [RALTA_A1423] or RALTA_RS20860 [RALTA_B1086] or gabD [RALTA_B1338] or RALTA_RS24150 [RALTA_B1777] or MetaCyc_GJNE_4288_MONOMER or MetaCyc_GJNE_4536_MONOMER or MetaCyc_GJNE_4963_MONOMER or MetaCyc_GJNE_1404_MONOMER
   KEGG R00714

9. (R)-3-Hydroxybutanoyl-CoA:NADP+ oxidoreductase, EC 1.1.1.36
   H(+) + acetoacetyl-CoA(4-) + NADPH <-> (R)-3-hydroxybutanoyl-CoA(4-) + NADP(+)  (intracellular)
   Genes: RALTA_RS06480 [RALTA_A1352] or phbB [RALTA_A1758]
   KEGG R01977

10. R04254, EC 2.3.1.-
   CoA + poly(3-hydroxybutyrate) <-> (R)-3-hydroxybutanoyl-CoA(4-)  (intracellular)
   Genes: phaC [RALTA_A1350] or RALTA_RS18000 [RALTA_B0468]
   KEGG R04254

11. (3R)-3-Hydroxybutanoyl-CoA hydro-lyase, EC 1.1.1.36, 4.2.1.55
   H2O + crotonoyl-CoA(4-) <-> (R)-3-hydroxybutanoyl-CoA(4-)  (intracellular)
   KEGG R03027

12. R03545, EC 1.1.1.-
   H(+) + butanal + NADPH <-> butan-1-ol + NADP(+)  (intracellular)
   KEGG R03545

13. R03544, EC 1.1.1.-
   H(+) + NADH(2-) + butanal <-> butan-1-ol + NAD(+)  (intracellular)
   KEGG R03544

14. Succinate-semialdehyde:NAD+ oxidoreductase, EC 1.2.1.16, 1.2.1.24
   2 H(+) + NADH(2-) + succinate(2-) <-> 4-oxobutanoate + H2O + NAD(+)  (intracellular)
   Genes: gabD [RALTA_A1423] or RALTA_RS20860 [RALTA_B1086] or gabD [RALTA_B1338] or RALTA_RS24150 [RALTA_B1777]
   KEGG R00713

15. 4-Hydroxybutanoate:NAD+ oxidoreductase, EC 1.1.1.61
   H(+) + NADH(2-) + 4-oxobutanoate <-> 4-hydroxybutyrate + NAD(+)  (intracellular)
   Genes: RALTA_RS07085 [RALTA_A1479] or MetaCyc_GJNE_1459_MONOMER
   KEGG R01644

16. acetyl-CoA: 4-hydroxybutanoate CoA transferase, EC 2.8.3.-
   acetyl-CoA(4-) + 4-hydroxybutyrate <-> 4-hydroxybutyryl-CoA(4-) + acetate  (intracellular)
   Genes: MetaCyc_GJNE_4722_MONOMER
   KEGG R05336

17. (E)-Glutaconate CoA-transferase, EC 2.8.3.12
   H(+) + 2-hydroxyglutarate(2-) + acetyl-CoA(4-) <-> acetate + 2-Hydroxyglutaryl-CoA  (intracellular)
   Genes: RALTA_RS18140 [RALTA_B0497] or RALTA_RS18145 [RALTA_B0498]
   KEGG R04000

18. Butanoyl-CoA:acetate CoA-transferase, EC 2.8.3.8
   acetyl-CoA(4-) + butyrate <-> butanoyl-CoA + acetate  (intracellular)
   Genes: MetaCyc_GJNE_4722_MONOMER
   KEGG R01179

19. Butanoyl-CoA:oxygen 2-oxidoreductase, EC 1.3.3.6, 1.3.8.1, 1.3.8.7, 1.3.99.-, 1.3.99.2, 1.3.99.3
   H(+) + crotonoyl-CoA(4-) + FADH2 <-> H(+) + butanoyl-CoA + FAD  (intracellular)
   Genes: RALTA_RS05125 [RALTA_A1076] or RALTA_RS09640 [RALTA_A1989] or RALTA_RS10180 [RALTA_A2097] or RALTA_RS17580 [RALTA_B0377] or RALTA_RS18375 [RALTA_B0547] or RALTA_RS22980 [RALTA_B1526] or RALTA_RS24025 [RALTA_B1750]
   KEGG R01175

20. butanal:NAD+ oxidoreductase (CoA-acylating), EC 1.2.1.10, 1.2.1.57
   H(+) + NADH(2-) + butanoyl-CoA <-> butanal + CoA + NAD(+)  (intracellular)
   Genes: RALTA_RS17695 [RALTA_B0400]
   KEGG R01172

21. butanal:NADP+ oxidoreductase (CoA-acylating), EC 1.2.1.10, 1.2.1.57
   H(+) + butanoyl-CoA + NADPH <-> butanal + CoA + NADP(+)  (intracellular)
   KEGG R01173

22. (R)-Malate:NAD+ oxidoreductase (decarboxylating), EC 1.1.1.83
   (R)-malate(2-) + NAD(+) <-> NADH(2-) + CO(2) + pyruvate  (intracellular)
   Genes: RALTA_RS02115 [RALTA_A0433] or RALTA_RS20015 [RALTA_B0889]
   KEGG R00215

23. pyruvate:pyruvate acetaldehydetransferase (decarboxylating), EC 2.2.1.6, 4.1.3.18
   H(+) + 2 pyruvate <-> CO(2) + 2-acetyllactate  (intracellular)
   Genes: RALTA_RS04840 [RALTA_A1019] or ilvN [RALTA_A1020] or RALTA_RS06825 [RALTA_A1425] or RALTA_RS08530 [RALTA_A1770] or RALTA_RS17615 [RALTA_B0384] or RALTA_RS27990 [pRALTA_0396] or MetaCyc_GJNE_5831_MONOMER or MetaCyc_GJNE_1005_MONOMER or MetaCyc_GJNE_1006_MONOMER or MetaCyc_GJNE_1406_MONOMER or MetaCyc_GJNE_1751_MONOMER
   KEGG R00006, R00226

24. pyruvate:ferredoxin 2-oxidoreductase (CoA-acetylating), EC 1.2.7.-, 1.2.7.1
   H(+) + CO(2) + reduced ferredoxin + acetyl-CoA(4-) <-> CoA + oxidized ferredoxin + pyruvate  (intracellular)
   Genes: aceE [RALTA_A1293] or aceF [RALTA_A1294] or lpdA [RALTA_A1297] or lpdA [RALTA_A1868] or RALTA_RS16515 [RALTA_B0156] or RALTA_RS16520 [RALTA_B0157] or RALTA_RS16525 [RALTA_B0158] or RALTA_RS20155 [RALTA_B0921] or pdhA [RALTA_B2009] or RALTA_RS25245 [RALTA_B2010] or RALTA_RS25250 [RALTA_B2011]
   KEGG R01196

25. 4-aminobutyrate transaminase (pyruvate dependent), EC 2.6.1.-, 2.6.1.96
   4-oxobutanoate + L-alanine zwitterion <-> 4-aminobutanoate + pyruvate  (intracellular)
   Genes: gabT [RALTA_A1422]
   KEGG R10178

26. 4-aminobutanoate:2-oxoglutarate aminotransferase, EC 2.6.1.19
   4-oxobutanoate + L-glutamate <-> 4-aminobutanoate + 2-oxoglutarate  (intracellular)
   Genes: gabT [RALTA_A1422] or MetaCyc_GJNE_1403_MONOMER
   KEGG R01648

27. Acetyl-CoA:formate C-acetyltransferase, EC 1.97.1.4, 2.3.1.54
   CoA + pyruvate <-> acetyl-CoA(4-) + formate  (intracellular)
   Genes: aceE [RALTA_A1293] or aceF [RALTA_A1294] or lpdA [RALTA_A1297] or lpdA [RALTA_A1868] or RALTA_RS16515 [RALTA_B0156] or RALTA_RS16520 [RALTA_B0157] or RALTA_RS16525 [RALTA_B0158] or RALTA_RS20155 [RALTA_B0921] or pdhA [RALTA_B2009] or RALTA_RS25245 [RALTA_B2010] or RALTA_RS25250 [RALTA_B2011]
   KEGG R00212

28. Acetyl-CoA:acetyl-CoA C-acetyltransferase, EC 2.3.1.16, 2.3.1.9
   CoA + acetoacetyl-CoA(4-) <-> 2 acetyl-CoA(4-)  (intracellular)
   Genes: RALTA_RS00560 [RALTA_A0113] or RALTA_RS05785 [RALTA_A1209] or RALTA_RS06475 [RALTA_A1351] or bktB [RALTA_A1359] or RALTA_RS07035 [RALTA_A1469] or RALTA_RS18175 [RALTA_B0504] or RALTA_RS18205 [RALTA_B0510] or RALTA_RS18615 [RALTA_B0598] or RALTA_RS22990 [RALTA_B1528] or RALTA_RS26970 [pRALTA_0081]
   KEGG R00238

29. Glutaconyl-1-CoA carboxy-lyase, EC 1.3.8.6, 4.1.1.70
   H(+) + trans-glutaconyl-CoA <-> CO(2) + crotonoyl-CoA(4-)  (intracellular)
   Genes: MetaCyc_GJNE_2299_MONOMER
   KEGG R03028

30. Butanoyl-CoA:(acceptor) 2,3-oxidoreductase, EC 1.3.1.44, 1.3.8.1, 1.3.99.2
   H(+) + NADH(2-) + crotonoyl-CoA(4-) <-> butanoyl-CoA + NAD(+)  (intracellular)
   Genes: RALTA_RS05125 [RALTA_A1076] or RALTA_RS09640 [RALTA_A1989] or RALTA_RS10180 [RALTA_A2097] or RALTA_RS17580 [RALTA_B0377] or RALTA_RS18375 [RALTA_B0547] or RALTA_RS22980 [RALTA_B1526] or RALTA_RS24025 [RALTA_B1750]
   KEGG R01171

31. Acetoacetate:CoA ligase (AMP-forming), EC 6.2.1.16
   diphosphate(3-) + acetoacetyl-CoA(4-) + AMP <-> CoA + acetoacetate + ATP  (intracellular)
   Genes: RALTA_RS11385 [RALTA_A2344] or RALTA_RS17255 [RALTA_B0309]
   KEGG R01357

32. Succinate:ubiquinone oxidoreductase, EC 1.3.5.1
   succinate(2-) + Ubiquinone <-> Ubiquinol + fumarate(2-)  (intracellular)
   Genes: RALTA_RS10330 [RALTA_A2128] or sdhA [RALTA_A2129] or sdhD [RALTA_A2130] or sdhC [RALTA_A2131]
   KEGG R02164

33. Maleate cis-trans-isomerase, EC 5.2.1.1
   fumarate(2-) <-> maleate(2-)  (intracellular)
   Genes: RALTA_RS00140 [RALTA_A0028] or RALTA_RS04115 [RALTA_A0868] or RALTA_RS16320 [RALTA_B0115] or MetaCyc_GJNE_850_MONOMER
   KEGG R01087

34. R05118, EC 3.1.1.75
   (R)-3-[(R)-3-hydroxybutanoyloxy]butanoate + Poly[(R)-3-hydroxybutanoate]x <-> H2O + poly(3-hydroxybutyrate)  (intracellular)
   Genes: RALTA_RS05395 [RALTA_A1131] or RALTA_RS29775 [pRALTA_0425]
   KEGG R05118